Dioxin degradation in Brachyspira intermedia (strain ATCC 51140 / PWS/A)
Subsystem of Path2Models BMID000000140318, a genome-scale metabolic model of Brachyspira intermedia (strain ATCC 51140 / PWS/A). It holds 1 reaction and 1 gene.
The model assigns no subsystems; reactions are grouped by the KEGG pathway of their KEGG reaction, so a group may be only a fragment of its pathway. Arrows are two-way because the pipeline did not curate directions.

1. 4-hydroxy-2-oxopentanoate pyruvate-lyase (acetaldehyde-forming) (MNXR2997_i), EC 4.1.3.39
   pyruvate + acetaldehyde <-> 4-hydroxy-2-oxopentanoate  (intracellular)
   Genes: BINT_RS07150